A KEGG organism pathway
Organism: Mesorhizobium erdmanii (Prokaryotes > Bacteria > Alphaproteobacteria > Mesorhizobium)
Genes are placed on KEGG's reference pathway by orthology. The organism may not use every step.

[Reaction sequence 1]
(1) D-Galactonate => 2-Dehydro-3-deoxy-D-galactonate. D-Galactonate <=> 2-Dehydro-3-deoxy-D-galactonate + H2O (R03033, EC 4.2.1.6). Catalysed by galactonate dehydratase: EB233_27335, EB233_27360, EB233_27390, EB233_02630, EB233_02650, EB233_11970.
(2) 2-Dehydro-3-deoxy-D-galactonate => 2-Dehydro-3-deoxy-6-phospho-D-galactonate. ATP + 2-Dehydro-3-deoxy-D-galactonate <=> ADP + 2-Dehydro-3-deoxy-6-phospho-D-galactonate (R03387, EC 2.7.1.58). Catalysed by 2-dehydro-3-deoxygalactonokinase: EB233_03700.
(3) 2-Dehydro-3-deoxy-6-phospho-D-galactonate => D-Glyceraldehyde 3-phosphate. 2-Dehydro-3-deoxy-6-phospho-D-galactonate <=> Pyruvate + D-Glyceraldehyde 3-phosphate (R01064, EC 4.1.2.21). Catalysed by 2-dehydro-3-deoxyphosphogalactonate aldolase: EB233_03695.
(4) D-Glyceraldehyde 3-phosphate => 3-Phospho-D-glyceroyl phosphate. D-Glyceraldehyde 3-phosphate + Orthophosphate + NAD+ <=> 3-Phospho-D-glyceroyl phosphate + NADH + H+ (R01061, EC 1.2.1.12). Catalysed by glyceraldehyde 3-phosphate dehydrogenase (phosphorylating): gap (EB233_07125).
(5) 3-Phospho-D-glyceroyl phosphate => 3-Phospho-D-glycerate. ATP + 3-Phospho-D-glycerate <=> ADP + 3-Phospho-D-glyceroyl phosphate (R01512, EC 2.7.2.3). Catalysed by phosphoglycerate kinase: pgk (EB233_07115).

[Reaction sequence 2]
(1) UDP-glucose <=> UDP-alpha-D-galactose (R00291, EC 5.1.3.2). Catalysed by UDP-glucose 4-epimerase: EB233_27070, galE (EB233_31755), EB233_17335.
(2) UDP-alpha-D-galactose <=> UDP-alpha-D-galactofuranose (R00505, EC 5.4.99.9). Catalysed by UDP-galactopyranose mutase: glf (EB233_20720).

[Further reactions]
- D-Galactose <=> alpha-D-Galactose (R10619, EC 5.1.3.3). Catalysed by aldose 1-epimerase: EB233_26260, EB233_17610.
- Galactitol => D-Tagatose. Galactitol + NAD+ <=> D-Tagatose + NADH + H+ (R02928, EC 1.1.1.16). Catalysed by galactitol 2-dehydrogenase / sorbitol dehydrogenase: EB233_02940.
- D-Tagatose <=> D-Tagatose 6-phosphate. ATP + D-Tagatose <=> ADP + D-Tagatose 6-phosphate (R02927, EC 2.7.1.101). Catalysed by tagatose kinase: EB233_26120.
- D-Tagatose 6-phosphate <=> D-Tagatose 1,6-bisphosphate. D-Tagatose 6-phosphate + ATP <=> D-Tagatose 1,6-bisphosphate + ADP (R03236, EC 2.7.1.11). Catalysed by ATP-dependent phosphofructokinase / diphosphate-dependent phosphofructokinase: EB233_02250.
- D-Tagatose 6-phosphate <=> D-Fructose 6-phosphate (R11623, EC 5.1.3.40). Catalysed by D-tagatose 6-phosphate 4-epimerase: EB233_26125.
- D-Galactose => D-Galactono-1,4-lactone. D-Galactose + NAD+ <=> D-Galactono-1,4-lactone + NADH + H+ (R01094, EC 1.1.1.48). Catalysed by D-galactose 1-dehydrogenase: EB233_20510; galactose dehydrogenase: EB233_03705.
- D-Galactose => D-Galactono-1,4-lactone. D-Galactose + NADP+ <=> D-Galactono-1,4-lactone + NADPH + H+ (R01097, EC 1.1.1.120, 1.1.1.48). Catalysed by D-galactose 1-dehydrogenase: EB233_20510; galactose dehydrogenase: EB233_03705.
- alpha-D-Glucose <=> alpha-D-Glucose 6-phosphate. ATP + alpha-D-Glucose <=> ADP + alpha-D-Glucose 6-phosphate (R01786, EC 2.7.1.2). Catalysed by glucokinase: EB233_03850; glucokinase: EB233_26040.
- alpha-D-Galactosyl-(1->3)-1D-myo-inositol <=> D-Galactose + myo-Inositol. alpha-D-Galactosyl-(1->3)-1D-myo-inositol + H2O <=> myo-Inositol + D-Galactose (R01194, EC 3.2.1.22). Catalysed by alpha-galactosidase: EB233_28965, EB233_28990.
- Raffinose => Sucrose. Raffinose + H2O <=> D-Galactose + Sucrose (R01103, EC 3.2.1.22). Catalysed by alpha-galactosidase: EB233_28965, EB233_28990.
- Sucrose => D-Glucose + D-Fructose. Sucrose + H2O <=> D-Fructose + D-Glucose (R00801, EC 3.2.1.20). Catalysed by alpha-glucosidase: EB233_24665, EB233_01975.
- Melibiose => D-Galactose + D-Glucose. Melibiose + H2O <=> D-Galactose + D-Glucose (R01101, EC 3.2.1.22). Catalysed by alpha-galactosidase: EB233_28965, EB233_28990.
- Stachyose => D-Galactose + Raffinose. Stachyose + H2O <=> Raffinose + D-Galactose (R03634, EC 3.2.1.22). Catalysed by alpha-galactosidase: EB233_28965, EB233_28990.
- D-Gal alpha 1->6D-Gal alpha 1->6D-Glucose => Melibiose + D-Galactose. D-Gal alpha 1->6D-Gal alpha 1->6D-Glucose + H2O <=> D-Galactose + Melibiose (R05549, EC 3.2.1.22). Catalysed by alpha-galactosidase: EB233_28965, EB233_28990.
- D-Glucose 1-phosphate <=> UDP-glucose. UTP + D-Glucose 1-phosphate <=> Diphosphate + UDP-glucose (R00289, EC 2.7.7.9). Catalysed by UTP--glucose-1-phosphate uridylyltransferase: EB233_01270, galU (EB233_10180).
- D-Glucose 1-phosphate <=> alpha-D-Glucose 6-phosphate (R00959, EC 5.4.2.2). Catalysed by phosphoglucomutase: EB233_24675; phosphomannomutase / phosphoglucomutase: EB233_27620.
- 3-beta-D-Galactosyl-sn-glycerol <=> Glycerol + D-Galactose. 3-beta-D-Galactosyl-sn-glycerol + H2O <=> D-Galactose + Glycerol (R01104, EC 3.2.1.22). Catalysed by alpha-galactosidase: EB233_28965, EB233_28990.
- Epimelibiose <=> D-Mannose + D-Galactose. Epimelibiose + H2O <=> D-Mannose + D-Galactose (R01329, EC 3.2.1.22). Catalysed by alpha-galactosidase: EB233_28965, EB233_28990.
- Melibiitol <=> D-Sorbitol + D-Galactose. Melibiitol + H2O <=> D-Sorbitol + D-Galactose (R02926, EC 3.2.1.22). Catalysed by alpha-galactosidase: EB233_28965, EB233_28990.

Name of this pathway: Galactose metabolism - Mesorhizobium erdmanii
KEGG pathway merd00052
Class: Metabolism > Carbohydrate metabolism

[Modules complete in this genome]
- Galactonate degradation, De Ley-Doudoroff pathway, galactonate => glycerate-3P (M00552)
- UDP-Galf biosynthesis, UDP-Glc => UDP-Galf (M01004)
